Carbohydrate digestion and absorption - Prionailurus viverrinus (fishing cat)
KEGG pathway pviv04973
Organism: Prionailurus viverrinus (fishing cat) (Eukaryotes > Animals > Mammals > Carnivora)
The steps and any description are KEGG's general ones. This genome's genes are matched to them by orthology.
Class: Organismal Systems > Digestive system

Interactions and regulation (reference wiring, genes placed by orthology):
* D-Fructose activates PIK3R2 group (PIK3R2, PIK3R1, PIK3R3, PIK3CD, PIK3CB, PIK3CA).
* PIK3R2 group activates Phosphatidylinositol-3,4,5-trisphosphate.
* Phosphatidylinositol-3,4,5-trisphosphate activates AKT2/AKT3/AKT1.
* AKT2/AKT3/AKT1 indirectly activates 125171612 [SLC2A5].
* The complex of TAS1R2 + TAS1R3 activates GNAT3.
* GNAT3 activates PLCB4 group (PLCB4, PLCB1, PLCB2, PLCB3).
* PLCB4 group activates Diacylglycerol.
* Diacylglycerol activates PRKCB.
* PRKCB indirectly activates SLC2A2.

Genes:
* HK1 (125147781): hexokinase-1 isoform X1 [K00844; EC 2.7.1.1]
* HKDC1 (125147923): hexokinase HKDC1 [K00844; EC 2.7.1.1]
* HK3 (125148831): hexokinase-3 [K00844; EC 2.7.1.1]
* HK2 (125162625): hexokinase-2 isoform X1 [K00844; EC 2.7.1.1]
* PIK3CD (125172980): phosphatidylinositol 4,5-bisphosphate 3-kinase catalytic subunit delta isoform isoform X1 [K00922; EC 2.7.1.153]
* PIK3CB (125174838): phosphatidylinositol 4,5-bisphosphate 3-kinase catalytic subunit beta isoform [K00922; EC 2.7.1.153]
* PIK3CA (125175184): phosphatidylinositol 4,5-bisphosphate 3-kinase catalytic subunit alpha isoform [K00922; EC 2.7.1.153]
* G6PC3 (125158417): glucose-6-phosphatase 3 isoform X1 [K01084; EC 3.1.3.9]
* G6PC1 (125158544): glucose-6-phosphatase catalytic subunit 1 isoform X1 [K01084; EC 3.1.3.9]
* G6PC2 (125173828): glucose-6-phosphatase 2 [K01084; EC 3.1.3.9]
* AMY2B (125172046): alpha-amylase [K01176; EC 3.2.1.1]
* SI (125175012): sucrase-isomaltase, intestinal [K01203; EC 3.2.1.48, 3.2.1.10]
* LCT (125173776): lactase/phlorizin hydrolase [K01229; EC 3.2.1.108, 3.2.1.62]
* FXYD2 (125176144): sodium/potassium-transporting ATPase subunit gamma isoform X1 [K01538]
* ATP1A3 (125153682): sodium/potassium-transporting ATPase subunit alpha-3 [K01539; EC 7.2.2.13]
* 125155526: sodium/potassium-transporting ATPase subunit alpha-2 [K01539; EC 7.2.2.13]
* ATP1A4 (125155609): sodium/potassium-transporting ATPase subunit alpha-4 isoform X1 [K01539; EC 7.2.2.13]
* ATP1A1 (125172328): sodium/potassium-transporting ATPase subunit alpha-1 isoform X1 [K01539; EC 7.2.2.13]
* ATP1B2 (125151406): sodium/potassium-transporting ATPase subunit beta-2 [K01540]
* ATP1B1 (125154991): sodium/potassium-transporting ATPase subunit beta-1 [K01540]
* ATP1B4 (125157437): protein ATP1B4 isoform X1 [K01540]
* ATP1B3 (125175119): sodium/potassium-transporting ATPase subunit beta-3 [K01540]
* PIK3R2 (125150373): phosphatidylinositol 3-kinase regulatory subunit beta [K02649]
* PIK3R1 (125161995): phosphatidylinositol 3-kinase regulatory subunit alpha isoform X1 [K02649]
* PIK3R3 (125172124): phosphatidylinositol 3-kinase regulatory subunit gamma isoform X1 [K02649]
* AKT2 (125152911): RAC-beta serine/threonine-protein kinase isoform X1 [K04456; EC 2.7.11.1]
* AKT3 (125155304): RAC-gamma serine/threonine-protein kinase isoform X1 [K04456; EC 2.7.11.1]
* AKT1 (125167750): RAC-alpha serine/threonine-protein kinase [K04456; EC 2.7.11.1]
* TAS1R2 (125171789): taste receptor type 1 member 2 [K04625]
* TAS1R3 (125172006): taste receptor type 1 member 3 [K04626]
* CACNA1D (125160941): voltage-dependent L-type calcium channel subunit alpha-1D isoform X1 [K04851]
* PLCB4 (125162218): 1-phosphatidylinositol 4,5-bisphosphate phosphodiesterase beta-4 isoform X1 [K05858; EC 3.1.4.11]
* PLCB1 (125162435): 1-phosphatidylinositol 4,5-bisphosphate phosphodiesterase beta-1 isoform X1 [K05858; EC 3.1.4.11]
* PLCB2 (125167322): 1-phosphatidylinositol 4,5-bisphosphate phosphodiesterase beta-2 isoform X1 [K05858; EC 3.1.4.11]
* PLCB3 (125177240): 1-phosphatidylinositol 4,5-bisphosphate phosphodiesterase beta-3 isoform X1 [K05858; EC 3.1.4.11]
* SLC2A2 (125175219): solute carrier family 2, facilitated glucose transporter member 2 isoform X1 [K07593]
* 125171612: solute carrier family 2, facilitated glucose transporter member 5-like [K08143]
* SLC37A4 (125176412): glucose-6-phosphate exchanger SLC37A4 [K08171]
* MGAM (125151689): maltase-glucoamylase [K12047; EC 3.2.1.20, 3.2.1.3]
* 125154018: maltase-glucoamylase [K12047; EC 3.2.1.20, 3.2.1.3]
* 125149153: sodium/glucose cotransporter 1-like isoform X1 [K14158]
* SLC5A1 (125149641): sodium/glucose cotransporter 1 isoform X1 [K14158]
* PRKCB (125154310): protein kinase C beta type isoform X1 [K19662; EC 2.7.11.13]
* GNAT3 (125160702): guanine nucleotide-binding protein G(t) subunit alpha 3 [K19729]
